1,6-anhydro-N-acetylmuramate degradation in Pseudorhodoferax soli

Class: Amino-sugar metabolism. Proteins placed by automatic annotation (unreviewed entries).

Member: anhydro-N-acetylmuramic acid kinase (EC 2.7.1.170). Genes: anmK (DES41_109254, A0A368XHP8)
  1,6-anhydro-N-acetyl-beta-muramate + ATP + H2O = N-acetyl-D-muramate 6-phosphate + ADP + H(+) [RHEA:24952]
